# Cell wall organisation > sporopollenin > biosynthesis > hydroxyalkyl alpha-pyrone synthase (PKS)

Organism: Physcomitrium patens
Source: MapMan bin assignment (MapMan store resource 542)

Genes assigned to this bin (1):
- pp3c2_32960v3.1

Identifier: 21.8.1.5
Parent bin: Cell wall organisation > sporopollenin > biosynthesis
